GMP biosynthesis in Musa acuminata subsp. malaccensis

Class: Purine metabolism. Proteins placed by automatic annotation (unreviewed entries).

Sub-pathway: GMP from XMP (L-Gln route)
Step 1 of 1: GMP synthase (glutamine-hydrolyzing) (EC 6.3.5.2). Genes: Ma03_g14600 (A0A804IC32)
  XMP + L-glutamine + ATP + H2O = GMP + L-glutamate + AMP + diphosphate + 2 H(+) [RHEA:11680]
